# Nutrient uptake > metal homeostasis > iron > chelation-based strategy uptake > phytosiderophore biosynthesis > nicotianamine synthase

Organism: Daucus carota
Source: MapMan bin assignment (PLAZA 5.0)

Genes assigned to this bin (2):
- DCAR_020117
- DCAR_029351

Identifier: 25.4.2.2.1.1
Parent bin: Nutrient uptake > metal homeostasis > iron > chelation-based strategy uptake > phytosiderophore biosynthesis
